1,6-anhydro-N-acetylmuramate degradation in Phormidium tenue NIES-30

Class: Amino-sugar metabolism. Proteins placed by automatic annotation (unreviewed entries).

Member: anhydro-N-acetylmuramic acid kinase (EC 2.7.1.170). Genes: anmK (NIES30_10175, A0A1U7J668)
  1,6-anhydro-N-acetyl-beta-muramate + ATP + H2O = N-acetyl-D-muramate 6-phosphate + ADP + H(+) [RHEA:24952]
